Pentose phosphate pathway in Xylaria grammica

Class: Carbohydrate degradation. Proteins placed by automatic annotation (unreviewed entries).

Sub-pathway: D-ribose 5-phosphate from D-ribulose 5-phosphate (non-oxidative stage)
Step 1 of 1: ribose-5-phosphate isomerase (EC 5.3.1.6). Genes: EKO27_g6059 (A0A439D3T1)
  aldehydo-D-ribose 5-phosphate = D-ribulose 5-phosphate [RHEA:14657]

Sub-pathway: D-glyceraldehyde 3-phosphate and beta-D-fructose 6-phosphate from D-ribose 5-phosphate and D-xylulose 5-phosphate (non-oxidative stage)
Step 2 of 3: transaldolase (EC 2.2.1.2). Genes: EKO27_g1608 (A0A439DGK2)
  D-sedoheptulose 7-phosphate + D-glyceraldehyde 3-phosphate = D-erythrose 4-phosphate + beta-D-fructose 6-phosphate [RHEA:17053]

Sub-pathway: D-ribulose 5-phosphate from D-glucose 6-phosphate (oxidative stage)
Step 1 of 3: glucose-6-phosphate dehydrogenase (NADP(+)) (EC 1.1.1.49); glucose-6-phosphate dehydrogenase [NAD(P)(+)] (EC 1.1.1.363). Genes: EKO27_g1340 (A0A439DH96)
  D-glucose 6-phosphate + NADP(+) = 6-phospho-D-glucono-1,5-lactone + NADPH + H(+) [RHEA:15841]
Step 2 of 3: 6-phosphogluconolactonase (EC 3.1.1.31). Genes: EKO27_g2959 (A0A439DCH8)
  6-phospho-D-glucono-1,5-lactone + H2O = 6-phospho-D-gluconate + H(+) [RHEA:12556]
Step 3 of 3: phosphogluconate dehydrogenase (NADP(+)-dependent, decarboxylating) (EC 1.1.1.44). Genes: EKO27_g11697 (A0A439CMV4), EKO27_g3879 (A0A439DA14)
  6-phospho-D-gluconate + NADP(+) = D-ribulose 5-phosphate + CO2 + NADPH [RHEA:10116]

Sub-pathway: D-xylulose 5-phosphate from D-ribulose 5-phosphate (non-oxidative stage)
Step 1 of 1: ribulose-phosphate 3-epimerase (EC 5.1.3.1). Genes: EKO27_g9271 (A0A439CUJ9)
  D-ribulose 5-phosphate = D-xylulose 5-phosphate [RHEA:13677]
